Gut microbiome atlas model msp_0901: Pentose and glucuronate interconversions
Organism: unclassified Blautia (metagenomic species pangenome msp_0901)
12 reactions.
The model file names no subsystems; reactions are grouped by the subsystem or pathway that their identifiers have in BiGG, VMH, KEGG or MetaCyc, so a group may be only a fragment of its pathway.

reaction | equation | compartment | EC | gene rule | PMID
D-xylose:NADP+ 1-oxidoreductase | NADP + Xylose <=> NADPH + H+ + D-Xylonolactone | cytosol | 1.1.1.179 | - | -
D-Altronate hydro-lyase | D-Altronate => H2O + 2-keto-3-deoxygluconate | cytosol | 4.2.1.7 | - | -
ATP:D-xylulose 5-phosphotransferase | ATP + D-Lyxulose => ADP + D-Xylulose5-phosphate | cytosol | 2.7.1.17 | - | -
L-ribulose-5-phosphate 4-epimerase | L-ribulose-5-phosphate <=> D-Xylulose5-phosphate | cytosol | 5.1.3.4 | - | -
D-Galacturonate ketol-isomerase | D-Galacturonate <=> D-Tagaturonate | cytosol | 5.3.1.12 | - | -
D-Altronate:NAD+ 3-oxidoreductase | NAD + D-Altronate <=> NADH + H+ + D-Tagaturonate | cytosol | 1.1.1.58 | - | -
D-Mannonate:NAD+ 5-oxidoreductase | NAD + D-Mannonate <=> NADH + H+ + D-Fructuronate | cytosol | 1.1.1.57 | - | -
D-Glucuronate ketol-isomerase | Glucuronate <=> D-Fructuronate | cytosol | 5.3.1.12 | - | -
5-Dehydro-4-deoxy-D-glucuronate ketol-isomerase | 5-Dehydro-4-deoxy-D-glucuronate <=> 2,5-Diketo-3-deoxy-D-gluconate | cytosol | 5.3.1.17 | - | -
2-Dehydro-3-deoxy-D-gluconate:NAD+ 5-oxidoreductase | NADH + H+ + 2,5-Diketo-3-deoxy-D-gluconate => NAD + 2-keto-3-deoxygluconate | cytosol | 1.1.1.125, 1.1.1.127 | - | -
D-mannonate hydro-lyase | D-Mannonate => H2O + 2-keto-3-deoxygluconate | cytosol | 4.2.1.8 | - | -
beta-D-Glucuronoside glucuronosohydrolase | H2O + Glucuronide => Alcohol + Glucuronate | cytosol | 3.2.1.31 | - | -